A KEGG organism pathway
Organism: Vollenhovia emeryi (Eukaryotes > Animals > Insects > Hymenoptera)
The steps and any description are KEGG's general ones. This genome's genes are matched to them by orthology.

[Interactions and regulation (reference wiring, genes placed by orthology)]
- ptc inhibits smo.
- hh binds 105560804 [BOI].
- hh activates ptc by binding.
- 105560804 [BOI] binds ptc.
- Su(fu) binds ci.
- cos binds ci, fu, 105563021 [PKA], gish/105568069 [CSNK1A]/105567308 [CSNK1E] and 105563629 [GSK3B].
- 105563629 [GSK3B] activates ci by phosphorylation.
- gish/105568069 [CSNK1A]/105567308 [CSNK1E] activates ci by phosphorylation.
- 105563021 [PKA] activates ci by phosphorylation.
- Smurf activates ptc.
- fu inhibits Su(fu).
- fu activates cos and ci by phosphorylation.
- Su(fu) inhibits ci.
- cos binds smo.
- gish/105568069 [CSNK1A]/105567308 [CSNK1E] activates smo by phosphorylation.
- 105563021 [PKA] activates smo by phosphorylation.
- Gprk2 activates smo by phosphorylation.
- The complex of slmb + Cul1 + SkpA + Roc1a ubiquitinates ci.
- ci represses expression of rdx/105563841 [SPOP]/105567548 [SPOP], ptc and 105560857 [BMP4].
- The complex of Cul3 + rdx/105563841 [SPOP]/105567548 [SPOP] ubiquitinates ci.
- ci induces expression of rdx/105563841 [SPOP]/105567548 [SPOP], ptc and 105560857 [BMP4].

[Genes]
- 105563629: glycogen synthase kinase 3 beta [K03083; EC 2.7.11.26]
- SkpA (105568886): S-phase kinase-associated protein 1 [K03094]
- Cul1 (105565590): cullin 1 [K03347]
- slmb (105557340): F-box and WD-40 domain protein 1/11 [K03362]
- Roc1a (105568857): RING-box protein 1A [K03868; EC 2.3.2.32]
- Cul3 (105566942): cullin-3 [K03869]
- 105563021: cAMP-dependent protein kinase catalytic subunit beta-like [K04345; EC 2.7.11.11]
- 105560857: bone morphogenetic protein 4 [K04662]
- Smurf (105565638): E3 ubiquitin-protein ligase SMURF2 [K04678; EC 2.3.2.26]
- hh (105566577): hedgehog [K06224]
- ptc (105560263): patched 1 [K06225]
- smo (105562497): smoothened [K06226]
- cos (105561006): costal 2 [K06227]
- fu (105558696): serine/threonine-protein kinase fused [K06228; EC 2.7.11.1]
- Su(fu) (105559689): suppressor of fused homolog [K06229]
- Gprk2 (105564122): G protein-coupled receptor kinase [K08291; EC 2.7.11.16]
- 105568069: casein kinase 1, alpha [K08957; EC 2.7.11.1]
- gish (105559576): casein kinase 1, gamma [K08958; EC 2.7.11.1]
- 105567308: casein kinase 1, epsilon [K08960; EC 2.7.11.1]
- 105563841: speckle-type POZ protein A-like isoform X1 [K10523]
- 105567548: speckle-type POZ protein A-like [K10523]
- rdx (105570037): speckle-type POZ protein isoform X1 [K10523]
- ci (105568174): transcriptional activator cubitus interruptus [K16799]
- 105560804: brother of ihog [K20245]
- rasp (105569070): protein-cysteine N-palmitoyltransferase HHAT [K24678; EC 2.3.1.-]
- 105559789: protein dispatched 1 [K24680]

This pathway is Hedgehog signaling pathway - fly - Vollenhovia emeryi.
KEGG pathway vem04341
Class: Environmental Information Processing > Signal transduction
